MapMan bin: DNA damage response > homologous recombination repair (HR) > BRCC DNA-damage response complex > component BRCC45
Species: Quercus lobata
Database: MapMan bin assignment (PLAZA 5.0)
Identifier: 14.3.2.3
Parent bin: DNA damage response > homologous recombination repair (HR) > BRCC DNA-damage response complex

Genes assigned to this bin (1):
- LOC115974499 (BRCA1-A complex subunit BRE-like protein)
